Pyrimidine metabolism in Methylomonas denitrificans FJG1
Subsystem of EMBL GEMs Methylomonas denitrificans FJG1, a genome-scale metabolic model of Methylomonas denitrificans FJG1. It holds 3 reactions and 2 genes.
The model file names no subsystems; reactions are grouped by the subsystem or pathway that their identifiers have in BiGG, VMH, KEGG or MetaCyc, so a group may be only a fragment of its pathway.

reaction | equation | compartment | EC | gene rule | PMID
DCTP deaminase | CTP + H+ + H2O → Ammonium + UTP | cytosol | 3.5.4.13 | WP_062328840.1 | -
Nucleoside-triphosphatase (UTP) | H2O + UTP → H+ + Phosphate + UDP | cytosol | 3.6.1.5 | WP_082769321.1 | -
Pyruvate kinase(5) | H+ + IDP + Phosphoenolpyruvate → ITP + Pyruvate | cytosol | 2.7.1.40 | - | -

Genes: WP_062328840.1, WP_082769321.1